A KEGG organism pathway
Organism: Piscinibacterium candidicorallinum (Prokaryotes > Bacteria > Betaproteobacteria > Piscinibacterium)
Projected from a reference pathway through KEGG orthologs, so not all of it need apply to this organism.
Only part of this genome's gene assignments is listed here.

Genes:
- ligA (ACMDW7_08835): DNA ligase (NAD+) [K01972; EC 6.5.1.2]
- dnaG (ACMDW7_11490): DNA primase [K02316; EC 2.7.7.101]
- polA (ACMDW7_11235): DNA polymerase I [K02335; EC 2.7.7.7]
- dnaE (ACMDW7_13870): DNA polymerase III subunit alpha [K02337; EC 2.7.7.7]
- dnaN (ACMDW7_00010): DNA polymerase III subunit beta [K02338; EC 2.7.7.7]
- holA (ACMDW7_11310): DNA polymerase III subunit delta [K02340; EC 2.7.7.7]
- holB (ACMDW7_08325): DNA polymerase III subunit delta' [K02341; EC 2.7.7.7]
- ACMDW7_08560: PolC-type DNA polymerase III [K02342; EC 2.7.7.7]
- dnaX (ACMDW7_06015): DNA polymerase III subunit gamma/tau [K02343; EC 2.7.7.7]
- ssb (ACMDW7_15490): single-strand DNA-binding protein [K03111]
- rnhA (ACMDW7_04870): ribonuclease HI [K03469; EC 3.1.26.4]
- rnhB (ACMDW7_08600): ribonuclease HII [K03470; EC 3.1.26.4]

Name of this pathway: DNA replication - Piscinibacterium candidicorallinum
KEGG pathway pcaz03030
Class: Genetic Information Processing > Replication and repair

A complex network of interacting proteins and enzymes is required for DNA replication. Generally, DNA replication follows a multistep enzymatic pathway. At the DNA replication fork, a DNA helicase (DnaB or MCM complex) precedes the DNA synthetic machinery and unwinds the duplex parental DNA in cooperation with the SSB or RPA. On the leading strand, replication occurs continuously in a 5 to 3 direction, whereas on the lagging strand, DNA replication occurs discontinuously by synthesis and joining of short Okazaki fragments. In prokaryotes, the leading strand replication apparatus consists of a DNA polymerase (pol III core), a sliding clamp (beta), and a clamp loader (gamma delta complex). The DNA primase (DnaG) is needed to form RNA primers. Normally, during replication of the lagging-strand DNA template, an RNA primer is removed either by an RNase H or by the 5 to 3 exonuclease activity of DNA pol I, and the DNA ligase joins the Okazaki fragments. In eukaryotes, three DNA polymerases (alpha, delta, and epsilon) have been identified. DNA primase forms a permanent complex with DNA polymerase alpha. PCNA and RFC function as a clamp and a clamp loader. FEN 1 and RNase H1 remove the RNA from the Okazaki fragments and DNA ligase I joins the DNA.
